Organism: Muriicola soli. Proteins placed by automatic annotation (unreviewed entries).

Sub-pathway: (S)-malate from fumarate
Step 1 of 1: fumarate hydratase (EC 4.2.1.2). Genes: fumC (EQY75_06995, A0A411E9R8)
  (S)-malate = fumarate + H2O [RHEA:12460]

Sub-pathway: isocitrate from oxaloacetate
Step 1 of 2: citrate synthase (unknown stereospecificity) (EC 2.3.3.16); citrate (Si)-synthase (EC 2.3.3.1). Genes: EQY75_10020 (A0A411EBC3)
  oxaloacetate + acetyl-CoA + H2O = citrate + CoA + H(+) [RHEA:16845]
Step 2 of 2: aconitate hydratase (EC 4.2.1.3). Genes: EQY75_03110 (A0A411E7K2)
  citrate = D-threo-isocitrate [RHEA:10336]

Sub-pathway: succinate from succinyl-CoA (ligase route)
Step 1 of 1: succinate--CoA ligase (ADP-forming) (EC 6.2.1.5); succinate--CoA ligase (GDP-forming) (EC 6.2.1.4). Genes: sucD (EQY75_06580, A0A411E9T6)
  succinate + ATP + CoA = succinyl-CoA + ADP + phosphate [RHEA:17661]
  GTP + succinate + CoA = succinyl-CoA + GDP + phosphate [RHEA:22120]

Pathway: tricarboxylic acid cycle (carbohydrate metabolism) in Muriicola soli.
